A KEGG organism pathway
Organism: Nomascus leucogenys (northern white-cheeked gibbon) (Eukaryotes > Animals > Mammals > Primates)
Projected from a reference pathway through KEGG orthologs, so not all of it need apply to this organism.

[Interactions and regulation (reference wiring, genes placed by orthology)]
  BRAF activates MAP2K1/MAP2K2 by phosphorylation.
  MAP2K1/MAP2K2 activates MAPK3/MAPK1 by phosphorylation.
  MAPK3/MAPK1 induces expression of CCND1 and CDK4.
  EGF group (EGF, FGF1, FGF2, FGF7, FGF5, FGF16, FGF4, FGF3, FGF18, FGF10, FGF17, FGF22, FGF8, FGF9, FGF20, FGF19, FGF21, FGF23, PDGFA, PDGFB, PDGFC, PDGFD, IGF1, HGF, 100605698 [FGF]) activates EGFR group (EGFR, FGFR1, PDGFRA, IGF1R, PDGFRB, MET).
  EGFR group activates HRAS/KRAS/NRAS.
  HRAS/KRAS/NRAS activates BRAF/RAF1/ARAF and PIK3CD group (PIK3CD, PIK3CB, PIK3CA, PIK3R3, PIK3R2, PIK3R1).
  PIK3CD group activates AKT1/AKT2/AKT3 via Phosphatidylinositol-3,4,5-trisphosphate.
  AKT1/AKT2/AKT3 inhibits BAD.
  BRAF/RAF1/ARAF activates MAP2K1/MAP2K2 by phosphorylation.
  PTEN has lost its interaction with Phosphatidylinositol-3,4,5-trisphosphate.
  CDKN2A has lost its interaction with MDM2.
  MDM2 inhibits TP53.
  TP53 induces expression of CDKN1A.
  CDKN1A inhibits the complex of CDK4/CDK6 + CCND1.
  The complex of CDK4/CDK6 + CCND1 phosphorylates RB1.
  NRAS activates BRAF/RAF1/ARAF and PIK3CD group.
  CDKN2A has lost its interaction with the complex of CDK4/CDK6 + CCND1.
  TP53 has lost its interaction with CDKN1A, GADD45A/GADD45G/GADD45B, BAX, BAK1, DDB2 and POLK.
  E2F1/E2F2/E2F3 dissociates from RB1.

[Genes]
  PIK3CD (100580872): phosphatidylinositol 4,5-bisphosphate 3-kinase catalytic subunit delta isoform isoform X1 [K00922; EC 2.7.1.153]
  PIK3CB (100584384): phosphatidylinositol 4,5-bisphosphate 3-kinase catalytic subunit beta isoform isoform X1 [K00922; EC 2.7.1.153]
  PIK3CA (100588218): phosphatidylinositol 4,5-bisphosphate 3-kinase catalytic subunit alpha isoform [K00922; EC 2.7.1.153]
  PTEN (100605147): phosphatidylinositol 3,4,5-trisphosphate 3-phosphatase and dual-specificity protein phosphatase PTEN [K01110; EC 3.1.3.16, 3.1.3.48, 3.1.3.67]
  CDK4 (100594967): cyclin-dependent kinase 4 [K02089; EC 2.7.11.22]
  CDK6 (100602542): cyclin-dependent kinase 6 [K02091; EC 2.7.11.22]
  BAD (101178725): bcl2-associated agonist of cell death [K02158]
  BAX (100593013): apoptosis regulator BAX isoform X1 [K02159]
  PIK3R3 (100591270): phosphatidylinositol 3-kinase regulatory subunit gamma isoform X1 [K02649]
  PIK3R2 (100599301): phosphatidylinositol 3-kinase regulatory subunit beta [K02649]
  PIK3R1 (100605788): phosphatidylinositol 3-kinase regulatory subunit alpha isoform X1 [K02649]
  HRAS (100595274): GTPase HRas isoform X1 [K02833]
  POLK (100598341): DNA polymerase kappa isoform X1 [K03511; EC 2.7.7.7]
  EGF (100588963): pro-epidermal growth factor isoform X1 [K04357]
  FGF7 (100580620): fibroblast growth factor 7 [K04358]
  FGF5 (100583276): fibroblast growth factor 5 isoform X1 [K04358]
  FGF16 (100585623): fibroblast growth factor 16 [K04358]
  FGF4 (100587475): fibroblast growth factor 4 [K04358]
  FGF3 (100587808): fibroblast growth factor 3 [K04358]
  FGF18 (100588427): fibroblast growth factor 18 [K04358]
  FGF10 (100590822): fibroblast growth factor 10 [K04358]
  FGF17 (100591900): fibroblast growth factor 17 isoform X1 [K04358]
  FGF22 (100598059): fibroblast growth factor 22 isoform X2 [K04358]
  FGF8 (100598611): fibroblast growth factor 8 isoform X1 [K04358]
  FGF9 (100601992): fibroblast growth factor 9 [K04358]
  FGF20 (100603249): fibroblast growth factor 20 [K04358]
  100605698: fibroblast growth factor [K04358]
  PDGFA (100583683): platelet-derived growth factor subunit A isoform X6 [K04359]
  EGFR (100597255): epidermal growth factor receptor isoform X1 [K04361; EC 2.7.10.1]
  FGFR1 (100602423): fibroblast growth factor receptor 1 isoform X1 [K04362; EC 2.7.10.1]
  PDGFRA (100603207): platelet-derived growth factor receptor alpha [K04363; EC 2.7.10.1]
  BRAF (100582848): serine/threonine-protein kinase B-raf isoform X2 [K04365; EC 2.7.11.1]
  RAF1 (100582599): RAF proto-oncogene serine/threonine-protein kinase isoform X1 [K04366; EC 2.7.11.1]
  MAP2K1 (100579506): dual specificity mitogen-activated protein kinase kinase 1 [K04368; EC 2.7.12.2]
  MAP2K2 (100591827): dual specificity mitogen-activated protein kinase kinase 2 [K04369; EC 2.7.12.2]
  MAPK3 (100584480): mitogen-activated protein kinase 3 [K04371; EC 2.7.11.24]
  MAPK1 (100600574): mitogen-activated protein kinase 1 [K04371; EC 2.7.11.24]
  GADD45A (100583800): growth arrest and DNA damage-inducible protein GADD45 alpha [K04402]
  GADD45G (100593432): growth arrest and DNA damage-inducible protein GADD45 gamma [K04402]
  GADD45B (115830865): growth arrest and DNA damage-inducible protein GADD45 beta [K04402]
  TP53 (100583326): cellular tumor antigen p53 [K04451]
  AKT1 (100587109): RAC-alpha serine/threonine-protein kinase [K04456; EC 2.7.11.1]
  AKT2 (100587864): RAC-beta serine/threonine-protein kinase isoform X1 [K04456; EC 2.7.11.1]
  AKT3 (100604331): RAC-gamma serine/threonine-protein kinase isoform X1 [K04456; EC 2.7.11.1]
  CCND1 (100605736): G1/S-specific cyclin-D1 [K04503]
  IGF1R (100593288): insulin-like growth factor 1 receptor isoform X1 [K05087; EC 2.7.10.1]
  PDGFRB (100597894): platelet-derived growth factor receptor beta [K05089; EC 2.7.10.1]
  MET (100597172): hepatocyte growth factor receptor isoform X3 [K05099; EC 2.7.10.1]
  PDGFC (100585549): platelet-derived growth factor C isoform X1 [K05450]
  PDGFD (100586178): platelet-derived growth factor D isoform X1 [K05450]
  IGF1 (100595306): insulin-like growth factor I isoform X3 [K05459]
  HGF (100586296): hepatocyte growth factor isoform X1 [K05460]
  CDH1 (100596627): cadherin-1 isoform X1 [K05689]
  RB1 (100588629): retinoblastoma-associated protein [K06618]
  E2F3 (100594018): transcription factor E2F3 isoform X1 [K06620]
  CDKN2A (100586796): cyclin-dependent kinase inhibitor 2A isoform X1 [K06621]
  CDKN1A (100599083): cyclin-dependent kinase inhibitor 1 [K06625]
  MDM2 (100601465): E3 ubiquitin-protein ligase Mdm2 isoform X2 [K06643; EC 2.3.2.27]
  KRAS (100593773): GTPase KRas isoform X1 [K07827]
  NRAS (100592103): GTPase NRas [K07828]
  ARAF (100595311): serine/threonine-protein kinase A-Raf [K08845; EC 2.7.11.1]
  E2F2 (100583853): transcription factor E2F2 [K09389]
  MITF (100599577): microphthalmia-associated transcription factor [K09455]
  DDB2 (100605065): DNA damage-binding protein 2 isoform X1 [K10140]
  BAK1 (100588483): bcl-2 homologous antagonist/killer isoform X1 [K14021]
  PDGFB (100586714): platelet-derived growth factor subunit B [K17386]
  E2F1 (100601097): transcription factor E2F1 [K17454]
  FGF1 (100603200): LOW QUALITY PROTEIN: fibroblast growth factor 1 [K18496]
  FGF2 (100593123): fibroblast growth factor 2 isoform X1 [K18497]
  FGF23 (100605361): fibroblast growth factor 23 [K22428]
  FGF21 (100590773): fibroblast growth factor 21 [K22429]
  FGF19 (100606867): fibroblast growth factor 19 [K22603]

The pathway described above: Melanoma - Nomascus leucogenys (northern white-cheeked gibbon)
KEGG pathway nle05218
Class: Human Diseases > Cancer: specific types
